One subsystem of EMBL GEMs Asticcacaulis taihuensis CGMCC 1 3431, a genome-scale metabolic model of Asticcacaulis taihuensis CGMCC 1 3431: 13 reactions and 17 genes.
The model file names no subsystems; reactions are grouped by the subsystem or pathway that their identifiers have in BiGG, VMH, KEGG or MetaCyc, so a group may be only a fragment of its pathway.

reaction | equation | compartment | EC | gene rule | PMID
Aspartate kinase | L-Aspartate + ATP <-> 4-Phospho-L-aspartate + ADP | cytosol | 2.7.2.4 | WP_090647369.1 | -
Aspartate-semialdehyde dehydrogenase | L-Aspartate 4-semialdehyde + NADP+ + Phosphate <-> 4-Phospho-L-aspartate + H+ + NADPH | cytosol | 1.2.1.11 | WP_090646647.1 or WP_090650028.1 | -
L-allo-threonine dehydrogenase | L-Allo-threonine + NADP+ <-> L-2-Amino-3-oxobutanoate + H+ + NADPH | cytosol | 1.1.1.381 | WP_090644646.1 or WP_090647238.1 | -
Homoserine dehydrogenase (NADPH) | L-Homoserine + NADP+ <-> L-Aspartate 4-semialdehyde + H+ + NADPH | cytosol | 1.1.1.3 | WP_090650491.1 | -
Dihydrodipicolinate synthase | L-Aspartate 4-semialdehyde + Pyruvate -> 2,3-Dihydrodipicolinate + H+ + 2 H2O | cytosol | - | WP_090644905.1 | -
Dihydrodipicolinate reductase (NADPH) | 2,3-Dihydrodipicolinate + H+ + NADPH -> NADP+ + 2,3,4,5-Tetrahydrodipicolinate | cytosol | 1.3.1.26 | WP_090650928.1 | -
Tetrahydrodipicolinate succinylase | H2O + Succinyl-CoA + 2,3,4,5-Tetrahydrodipicolinate -> CoA + N-Succinyl-2-L-amino-6-oxoheptanedioate | cytosol | 2.3.1.117 | WP_090646156.1 | -
Succinyldiaminopimelate transaminase | 2-Oxoglutarate + N-Succinyl-LL-2,6-diaminoheptanedioate <-> L-Glutamate + N-Succinyl-2-L-amino-6-oxoheptanedioate | cytosol | 2.6.1.17 | WP_090646849.1 or WP_090649361.1 | -
Homoserine kinase | ATP + L-Homoserine -> ADP + H+ + O-Phospho-L-homoserine | cytosol | 2.7.1.39 | WP_090649922.1 | -
Threonine synthase | H2O + O-Phospho-L-homoserine -> Phosphate + L-Threonine | cytosol | 4.2.3.1 | WP_090649926.1 | -
Succinyl-diaminopimelate desuccinylase | H2O + N-Succinyl-LL-2,6-diaminoheptanedioate -> LL-2,6-Diaminoheptanedioate + Succinate | cytosol | 3.5.1.18 | WP_090650381.1 | -
Diaminopimelate epimerase | LL-2,6-Diaminoheptanedioate <-> Meso-2,6-Diaminoheptanedioate | cytosol | 5.1.1.7 | WP_090647211.1 | -
Diaminopimelate decarboxylase | Meso-2,6-Diaminoheptanedioate + H+ -> CO2 + L-Lysine | cytosol | 4.1.1.20 | WP_090648779.1 or WP_090649418.1 | -

Subsystem: Threonine and Lysine Metabolism